A KEGG organism pathway
Organism: Thermosipho sp. 1070 (Prokaryotes > Bacteria > Thermotogota > Thermosipho)
Projected from a reference pathway through KEGG orthologs, so not all of it need apply to this organism.

## Genes
  Y592_00160: type II and III secretion system protein [K02453]
  Y592_01070: preprotein translocase subunit SecD [K03072]
  Y592_01065: preprotein translocase subunit SecF [K03074]
  Y592_03835: preprotein translocase subunit SecE [K03073]
  Y592_02030: preprotein translocase subunit SecG [K03075]
  secY (Y592_05695): preprotein translocase subunit SecY [K03076]
  Y592_01075: membrane protein [K03210]
  Y592_08960: membrane protein insertase YidC [K03217]
  secA (Y592_06485): preprotein translocase subunit SecA [K03070; EC 7.4.2.8]
  Y592_08385: cell division protein FtsY [K03110]
  Y592_00460: signal recognition particle protein Srp54 [K03106; EC 3.6.5.4]

This pathway is Bacterial secretion system - Thermosipho sp. 1070.
KEGG pathway ther03070
Class: Environmental Information Processing > Membrane transport

Gram-negative bacteria secrete a wide range of proteins whose functions include biogenesis of organelles, such as pilli and flagella, nutrient acquisition, virulence, and efflux of drugs and other toxins. Six distinct secretion systems have been shown to mediate protein export through the inner and outer membranes of Gram-negative bacteria. These pathways are highly conserved throughout the Gram-negative bacterial species. In Gram-positive bacteria, secreted proteins are commonly translocated across the single membrane by the Sec pathway or the two-arginine (Tat) pathway.
